Rab regulation of trafficking

Organism: Caenorhabditis elegans
Source: Reactome R-CEL-9007101

Inferred computationally, by protein orthology, from the curated human pathway; names of forms and residue numbers follow that pathway's proteins.

References, PMID: 19603039, 20466531

Part of: Membrane Trafficking
Child pathways:
- TBC/RABGAPs
- RAB GEFs exchange GTP for GDP on RABs

Participating genes (sub-pathways included) (61): C56C10.7, F53H1.3, M01F1.9, R06F6.8, T10F2.5, aex-3, aex-6, akt-1, akt-2, apt-9, arf-6, ccz-1, denn-4, gdi-1, lst-6, mtm-5, rab-1, rab-10, rab-11.1, rab-11.2, rab-14, rab-18, rab-21, rab-3, rab-33, rab-35, rab-39, rab-5, rab-6.1, rab-6.2, rab-7, rab-8, rabi-1, rabr-1, rabx-5, rbg-1, rbg-2, rep-1, rin-1, rme-4, rme-6, sand-1, sedl-1, tbc-10, tbc-11, tbc-12, tbc-13, tbc-14, tbc-17, tbc-2, trpp-1, trpp-10, trpp-11, trpp-12, trpp-3, trpp-4, trpp-5, trpp-6, trpp-8, trpp-9, unc-51